Chemical carcinogenesis - DNA adducts - Camelus dromedarius (Arabian camel)
KEGG pathway cdk05204
Organism: Camelus dromedarius (Arabian camel) (Eukaryotes > Animals > Mammals > Artiodactyla)
Projected from a reference pathway through KEGG orthologs, so not all of it need apply to this organism.
Class: Human Diseases > Cancer: overview

Genes:
  105089844: carbonyl reductase [NADPH] 1 [K00079; EC 1.1.1.184, 1.1.1.189, 1.1.1.197]
  105086440: arylamine N-acetyltransferase 1 isoform X1 [K00622; EC 2.3.1.5]
  105090959: UDP-glucuronosyltransferase 2A3 isoform X1 [K00699; EC 2.4.1.17]
  105090960: UDP-glucuronosyltransferase 2C1-like isoform X1 [K00699; EC 2.4.1.17]
  105090961: LOW QUALITY PROTEIN: UDP-glucuronosyltransferase 2C1 [K00699; EC 2.4.1.17]
  105101503: UDP-glucuronosyltransferase 2B31-like [K00699; EC 2.4.1.17]
  105101504: LOW QUALITY PROTEIN: UDP-glucuronosyltransferase 2B31-like [K00699; EC 2.4.1.17]
  105105244: UDP-glucuronosyltransferase 1-1-like isoform X1 [K00699; EC 2.4.1.17]
  116158185: UDP-glucuronosyltransferase 2B31-like [K00699; EC 2.4.1.17]
  116158189: LOW QUALITY PROTEIN: UDP-glucuronosyltransferase 2B31-like [K00699; EC 2.4.1.17]
  105085651: glutathione S-transferase Mu 1 isoform X2 [K00799; EC 2.5.1.18]
  105085652: glutathione S-transferase Mu 1 [K00799; EC 2.5.1.18]
  105085653: glutathione S-transferase Mu 1-like isoform X2 [K00799; EC 2.5.1.18]
  GSTM4 (105085655): LOW QUALITY PROTEIN: glutathione S-transferase Mu 4 [K00799; EC 2.5.1.18]
  GSTM3 (105085656): glutathione S-transferase Mu 3 [K00799; EC 2.5.1.18]
  MGST2 (105087091): microsomal glutathione S-transferase 2 [K00799; EC 2.5.1.18]
  MGST3 (105092714): microsomal glutathione S-transferase 3 [K00799; EC 2.5.1.18]
  105095002: glutathione S-transferase omega-2 isoform X1 [K00799; EC 2.5.1.18]
  GSTO1 (105095004): glutathione S-transferase omega-1 [K00799; EC 2.5.1.18]
  105095202: glutathione S-transferase theta-1 isoform X1 [K00799; EC 2.5.1.18]
  105095203: glutathione S-transferase theta-3 [K00799; EC 2.5.1.18]
  105095284: glutathione S-transferase theta-4 isoform X1 [K00799; EC 2.5.1.18]
  MGST1 (105096502): microsomal glutathione S-transferase 1 [K00799; EC 2.5.1.18]
  105099533: glutathione S-transferase A1 isoform X1 [K00799; EC 2.5.1.18]
  105099534: glutathione S-transferase A2 [K00799; EC 2.5.1.18]
  GSTA4 (105099535): glutathione S-transferase A4 [K00799; EC 2.5.1.18]
  105099546: glutathione S-transferase-like [K00799; EC 2.5.1.18]
  105099547: glutathione S-transferase A4-like [K00799; EC 2.5.1.18]
  105102772: sulfotransferase 1A1 [K01014; EC 2.8.2.1]
  EPHX1 (105099693): epoxide hydrolase 1 [K01253; EC 3.3.2.9]
  HPGDS (105089526): hematopoietic prostaglandin D synthase [K04097; EC 5.3.99.2, 2.5.1.18]
  105087262: cytochrome P450 1A1 isoform X1 [K07408; EC 1.14.14.1]
  105087261: cytochrome P450 1A2 [K07409; EC 1.14.14.1]
  105103641: cytochrome P450 1B1 [K07410; EC 1.14.14.1]
  105084249: cytochrome P450 2C42 isoform X2 [K07413; EC 1.14.14.1]
  105084251: cytochrome P450 2C42-like [K07413; EC 1.14.14.1]
  105084253: cytochrome P450 2C19-like isoform X1 [K07413; EC 1.14.14.1]
  105084254: cytochrome P450 2C21 [K07413; EC 1.14.14.1]
  105084313: cytochrome P450 2C23 isoform X1 [K07413; EC 1.14.14.1]
  105096474: cytochrome P450 2E1 [K07415; EC 1.14.14.-]
  105099349: cytochrome P450 3A29-like isoform X1 [K07424; EC 1.14.14.1]
  105099350: cytochrome P450 3A12-like [K07424; EC 1.14.14.1]
  SULT2A1 (105098927): bile salt sulfotransferase [K11822; EC 2.8.2.14]
  PTGS2 (105099289): prostaglandin G/H synthase 2 [K11987; EC 1.14.99.1]
  GSTK1 (105104498): glutathione S-transferase kappa 1 [K13299; EC 2.5.1.18]
  HSD11B1L (105091757): hydroxysteroid 11-beta-dehydrogenase 1-like protein [K15680; EC 1.1.1.146]
  HSD11B1 (105099329): corticosteroid 11-beta-dehydrogenase isozyme 1 isoform X1 [K15680; EC 1.1.1.146]
  105104415: glutathione S-transferase P [K23790; EC 2.5.1.18]
  GSTP1 (105104416): glutathione S-transferase P isoform X1 [K23790; EC 2.5.1.18]
